A KEGG organism pathway
Organism: Crassaminicella indica (Prokaryotes > Bacteria > Clostridia > Crassaminicella)
Genes are placed on KEGG's reference pathway by orthology. The organism may not use every step.

Reactions
  L-Tryptophan => Indole. L-Tryptophan + H2O <=> Indole + Pyruvate + Ammonia (R00673, EC 4.1.99.1). Catalysed by tryptophanase: KVH43_01985.
  Acetoacetyl-CoA => Acetyl-CoA. 2 Acetyl-CoA <=> CoA + Acetoacetyl-CoA (R00238, EC 2.3.1.9). Catalysed by acetyl-CoA C-acetyltransferase: KVH43_03485.

The pathway described above: Tryptophan metabolism - Crassaminicella indica
KEGG pathway cras00380
Class: Metabolism > Amino acid metabolism
